Organism: Solanum lycopersicum

Inferred computationally, by protein orthology, from the curated rice pathway; names of forms and residue numbers follow that pathway's proteins.

Steps in order:

Step 1: Galactinol--sucrose galactosyltransferase
Equation: galactinol + Suc => myo-inositol + raffinose
Location: cytosol
Catalysed by: LOC101257623, galactinol-sucrose galactosyltransferase activity (EC 2.4.1.82)
Where:
  galactinol = alpha-D-galactosyl-(1->3)-1D-myo-inositol
  Suc = sucrose
Leads to: step 2

Step 2: stachyose synthase
Equation: galactinol + raffinose => myo-inositol + stachyose
Location: cytosol
Catalysed by: LOC101254878, hydrolase activity, hydrolyzing O-glycosyl compounds (EC 3.2.1)

Participating genes (2): LOC101254878, LOC101257623

These steps make up the pathway: Stachyose biosynthesis
Plant Reactome R-SLY-1119417; GO: stachyose biosynthetic process (GO:0033532)

Parent pathway: Carbohydrate metabolism